Two-component system - Nocardia gipuzkoensis
KEGG pathway ngp02020
Organism: Nocardia gipuzkoensis (Prokaryotes > Bacteria > Actinomycetota > Nocardia)
Projected from a reference pathway through KEGG orthologs, so not all of it need apply to this organism.
Only part of this genome's gene assignments is listed here.
Class: Environmental Information Processing > Signal transduction

Interactions and regulation (reference wiring, genes placed by orthology)
* Key: -> activation, -| inhibition, => induced expression, =| repressed expression, --- binding, -+- dissociation, ..> indirect effect, -/- lost interaction, ... state change.
* Orthophosphate is linked to LTT66_08870 [senX3] (relation type not given)
* Potassium cation -> LTT66_23130 [kdpD]
* CO is linked to LTT66_29200 [devS] group (LTT66_29200 [devS], LTT66_29305 [devS], LTT66_32080 [devS], LTT66_32090 [devS]) (relation type not given)
* Nitric oxide is linked to LTT66_29200 [devS] group (relation type not given)
* Oxygen is linked to LTT66_04190 [prrB]/LTT66_16610 [prrB] (relation type not given)

Genes
* LTT66_19280: NADP-dependent malic enzyme [K00027; EC 1.1.1.38]
* LTT66_20385: nitrate reductase subunit alpha [K00370; EC 1.7.5.1, 1.7.99.-]
* narH (LTT66_20380): nitrate reductase subunit beta [K00371; EC 1.7.5.1, 1.7.99.-]
* narI (LTT66_20370): respiratory nitrate reductase subunit gamma [K00374; EC 1.7.5.1, 1.7.99.-]
* LTT66_16105: cytochrome ubiquinol oxidase subunit I [K00425; EC 7.1.1.7]
* cydB (LTT66_16110): cytochrome d ubiquinol oxidase subunit II [K00426; EC 7.1.1.7]
* LTT66_28970: cytochrome d ubiquinol oxidase subunit II [K00426; EC 7.1.1.7]
* LTT66_05990: acetyl-CoA C-acetyltransferase [K00626; EC 2.3.1.9]
* LTT66_10535: acetyl-CoA acetyltransferase [K00626; EC 2.3.1.9]
* LTT66_10590: acetyl-CoA C-acetyltransferase [K00626; EC 2.3.1.9]
* LTT66_14125: acetyl-CoA C-acetyltransferase [K00626; EC 2.3.1.9]
* LTT66_15540: acetyl-CoA C-acetyltransferase [K00626; EC 2.3.1.9]
* LTT66_15680: steroid 3-ketoacyl-CoA thiolase [K00626; EC 2.3.1.9]
* LTT66_15700: thiolase domain-containing protein [K00626; EC 2.3.1.9]
* LTT66_18495: acetyl-CoA C-acetyltransferase [K00626; EC 2.3.1.9]
* LTT66_27850: thiolase family protein [K00626; EC 2.3.1.9]
* LTT66_34350: thiolase family protein [K00626; EC 2.3.1.9]
* LTT66_35190: thiolase family protein [K00626; EC 2.3.1.9]
* LTT66_23210: [protein-PII] uridylyltransferase [K00990; EC 2.7.7.59]
* LTT66_02695: alkaline phosphatase D family protein [K01113; EC 3.1.3.1]
* LTT66_25385: alkaline phosphatase D family protein [K01113; EC 3.1.3.1]
* LTT66_33835: alkaline phosphatase D family protein [K01113; EC 3.1.3.1]
* kdpA (LTT66_23140): potassium-transporting ATPase potassium-binding subunit [K01546]
* kdpB (LTT66_23145): potassium-transporting ATPase subunit KdpB [K01547; EC 7.2.2.6]
* LTT66_16900: CoA ester lyase [K01644; EC 4.1.3.34]
* LTT66_19245: CoA ester lyase [K01644; EC 4.1.3.34]
* glnA (LTT66_03035): type I glutamate--ammonia ligase [K01915; EC 6.3.1.2]
* glnA (LTT66_03130): type I glutamate--ammonia ligase [K01915; EC 6.3.1.2]
* LTT66_04335: glutamine synthetase family protein [K01915; EC 6.3.1.2]
* LTT66_21955: glutamine synthetase family protein [K01915; EC 6.3.1.2]
* LTT66_26055: heme A synthase [K02259; EC 1.17.99.9]
* LTT66_14545: TadA family conjugal transfer-associated ATPase [K02283; EC 7.4.2.8]
* dnaA (LTT66_11790): chromosomal replication initiator protein [K02313]
* LTT66_19160: trypsin-like peptidase domain-containing protein [K04771; EC 3.4.21.107]
* LTT66_24370: nickel-dependent hydrogenase large subunit [K06281; EC 1.12.99.6]
* LTT66_24365: hydrogenase expression protein HypE [K06282; EC 1.12.99.6]
* uraH (LTT66_09205): hydroxyisourate hydrolase [K07127; EC 3.5.2.17]
* LTT66_26895: M15 family metallopeptidase [K07260; EC 3.4.17.14]
* LTT66_23130: sensor histidine kinase KdpD [K07646; EC 2.7.13.3]
* LTT66_17400: HAMP domain-containing histidine kinase [K07653; EC 2.7.13.3]
* LTT66_04190: HAMP domain-containing histidine kinase [K07655; EC 2.7.13.3]
* LTT66_16610: HAMP domain-containing histidine kinase [K07655; EC 2.7.13.3]
* LTT66_29200: GAF domain-containing protein [K07682; EC 2.7.13.3]
* LTT66_29305: GAF domain-containing sensor histidine kinase [K07682; EC 2.7.13.3]
* LTT66_32080: GAF domain-containing protein [K07682; EC 2.7.13.3]
* LTT66_32090: GAF domain-containing sensor histidine kinase [K07682; EC 2.7.13.3]
* LTT66_08870: ATP-binding protein [K07768; EC 2.7.13.3]
* LTT66_17405: trypsin-like peptidase domain-containing protein [K08372; EC 3.4.21.-]
* LTT66_21795: metal ABC transporter ATP-binding protein [K11603; EC 7.2.2.5]
* LTT66_01790: low molecular weight phosphatase family protein [K25307; EC 3.1.3.48]
* LTT66_03250: low molecular weight phosphotyrosine protein phosphatase [K25307; EC 3.1.3.48]
